One subsystem of EMBL GEMs Erwinia oleae DAPP PG531, a genome-scale metabolic model of Erwinia oleae DAPP PG531: 4 reactions and 1 gene.
The model file names no subsystems; reactions are grouped by the subsystem or pathway that their identifiers have in BiGG, VMH, KEGG or MetaCyc, so a group may be only a fragment of its pathway.

1. Benzyl alcohol dehydrogenase, EC 1.1.1.90
   NAD+ + Benzyl alcohol <-> H+ + NADH + Benzaldehyde  (cytosol)

2. Benzaldehyde dehydrogenase, EC 1.2.1.29
   H2O + NAD+ + Benzaldehyde -> 2 H+ + NADH + Benzoate  (cytosol)

3. Succinyl:benzoate CoA transferase
   4 H+ + Succinyl-CoA + Benzoate <-> Succinate + Benzoyl-CoA  (cytosol)
   Genes: WP_034949994.1

4. Succinyl:4-hydroxybenzoate CoA transferase
   4-Hydroxybenzoate + Succinyl-CoA <-> Succinate + 4 hydroxybenoyl CoA  (cytosol)
   Genes: WP_034949994.1

Subsystem: Aromatic Compound degradation